Organism: Utricularia gibba
Source: MapMan bin assignment (PLAZA 5.0)

Genes assigned to this bin (1):
- unitig_8.g3082

MapMan bin: Nucleotide metabolism > purines > phosphotransfers > guanylate kinase
Identifier: 6.1.4.2
Parent bin: Nucleotide metabolism > purines > phosphotransfers
